Amino acid metabolism > biosynthesis > aspartate family > aspartate-derived amino acids > isoleucine > dihydroxy-acid dehydratase
Beta vulgaris, MapMan bin assignment (PLAZA 5.0)

Identifier: 4.1.2.2.8.5
Parent bin: Amino acid metabolism > biosynthesis > aspartate family > aspartate-derived amino acids > isoleucine

Genes assigned to this bin (1):
- EL10Ac4g07703
